A KEGG organism pathway
Organism: Corynebacterium suranareeae (Prokaryotes > Bacteria > Actinomycetota > Corynebacterium)
Projected from a reference pathway through KEGG orthologs, so not all of it need apply to this organism.

[Reactions]
* Geranylgeranyl diphosphate => Prephytoene diphosphate. 2 Geranylgeranyl diphosphate <=> Diphosphate + Prephytoene diphosphate (R02065, EC 2.5.1.32). Catalysed by 15-cis-phytoene synthase: N24_2511.
* Prephytoene diphosphate => 15-cis-Phytoene. Prephytoene diphosphate <=> Diphosphate + 15-cis-Phytoene (R04218, EC 2.5.1.32). Catalysed by 15-cis-phytoene synthase: N24_2511.
* Prephytoene diphosphate => 15-cis-Phytoene. Prephytoene diphosphate <=> all-trans-Phytoene + Diphosphate (R07270, EC 2.5.1.32). Catalysed by 15-cis-phytoene synthase: N24_2511.

Name of this pathway: Carotenoid biosynthesis - Corynebacterium suranareeae
KEGG pathway csur00906
Class: Metabolism > Metabolism of terpenoids and polyketides
